ATP biosynthesis

Organism: Brassica rapa FPsc
Source: Brapa_fpscCyc enzyme list, placed on PMN pathways by enzyme name (computationally predicted pathway/genome database)

Identifier: PWY-7980
Pathway class: Generation of Precursor Metabolites and Energy
Linked pathways: ATP -> adenosine deoxyribonucleotides de novo biosynthesis II; ADP -> adenosine ribonucleotides de novo biosynthesis
Evidence in the reference record: experimental

Reaction steps:
1. ADP [in] + phosphate [in] + 4 H+ [out] <=> ATP [in] + H2O [in] + 3 H+ [in] (EC 7.1.2.2; ATPSYN-RXN; location: inner membrane (sensu Gram-negative Bacteria))
   enzyme: ATP synthase, encoded by Brara.I02209, Brara.I01520, Brara.I00172, Brara.J02405, Brara.K00712, Brara.I01346, Brara.K00126, Brara.K00171, Brara.I02384, Brara.C00565, Brara.K01112, Brara.I04048, Brara.D02002, Brara.I02559, Brara.E01088, Brara.C02949, Brara.H01219, Brara.G01815, Brara.C00372, Brara.H00204, Brara.H01545, Brara.G02105, Brara.G03614, Brara.H01192, Brara.H02527, Brara.G03621, Brara.B02655, Brara.G01029, Brara.B01331, Brara.B02345, Brara.B00495, Brara.K01441, Brara.C02661, Brara.B02749, Brara.C01309, Brara.C02612, Brara.C02735, Brara.B00296, Brara.E01622, Brara.B00297, Brara.C02800, Brara.E03652, Brara.C00371, Brara.C01677, Brara.K00957, Brara.A02508, Brara.A00403, Brara.C03821, Brara.A01590, Brara.J02092, Brara.A01381, Brara.A03933, Brara.D00224, Brara.J02406, Brara.I02501, Brara.I02797

Genes (56): Brara.I02209, Brara.I01520, Brara.I00172, Brara.J02405, Brara.K00712, Brara.I01346, Brara.K00126, Brara.K00171, Brara.I02384, Brara.C00565, Brara.K01112, Brara.I04048, Brara.D02002, Brara.I02559, Brara.E01088, Brara.C02949, Brara.H01219, Brara.G01815, Brara.C00372, Brara.H00204, Brara.H01545, Brara.G02105, Brara.G03614, Brara.H01192, Brara.H02527, Brara.G03621, Brara.B02655, Brara.G01029, Brara.B01331, Brara.B02345, Brara.B00495, Brara.K01441, Brara.C02661, Brara.B02749, Brara.C01309, Brara.C02612, Brara.C02735, Brara.B00296, Brara.E01622, Brara.B00297, Brara.C02800, Brara.E03652, Brara.C00371, Brara.C01677, Brara.K00957, Brara.A02508, Brara.A00403, Brara.C03821, Brara.A01590, Brara.J02092, Brara.A01381, Brara.A03933, Brara.D00224, Brara.J02406, Brara.I02501, Brara.I02797
